Pathway: Glycine, serine and threonine metabolism - Hyphococcus formosus
KEGG pathway hfo00260
Organism: Hyphococcus formosus (Prokaryotes > Bacteria > Alphaproteobacteria > Hyphococcus)
Projected from a reference pathway through KEGG orthologs, so not all of it need apply to this organism.
Only part of this genome's gene assignments is listed here.
Class: Metabolism > Amino acid metabolism

[Serine biosynthesis, glycerate-3P => serine (module M00020, partly present)]
1. 3-Phospho-D-glycerate <=> 3-Phosphonooxypyruvate. 3-Phospho-D-glycerate + NAD+ <=> 3-Phosphonooxypyruvate + NADH + H+ (R01513, EC 1.1.1.95). Catalysed by D-3-phosphoglycerate dehydrogenase / 2-oxoglutarate reductase: serA (ABFZ83_10255).
2. 3-Phosphonooxypyruvate <=> O-Phospho-L-serine. Reaction R04173.
3. O-Phospho-L-serine => L-Serine. O-Phospho-L-serine + H2O <=> L-Serine + Orthophosphate (R00582, EC 3.1.3.3). Catalysed by phosphoserine phosphatase: serB (ABFZ83_08420).

[Further reactions]
  4-Phospho-L-aspartate => L-Aspartate 4-semialdehyde. L-Aspartate 4-semialdehyde + Orthophosphate + NADP+ <=> 4-Phospho-L-aspartate + NADPH + H+ (R02291, EC 1.2.1.11). Catalysed by aspartate-semialdehyde dehydrogenase: ABFZ83_10595.
  O-Phospho-L-homoserine => L-Threonine. O-Phospho-L-homoserine + H2O <=> L-Threonine + Orthophosphate (R01466, EC 4.2.3.1). Catalysed by threonine synthase: ABFZ83_04595.
  Glycine <=> L-Serine. 5,10-Methylenetetrahydrofolate + Glycine + H2O <=> Tetrahydrofolate + L-Serine (R00945, EC 2.1.2.1). Catalysed by glycine hydroxymethyltransferase: glyA (ABFZ83_06795).
  Glycine + Lipoylprotein <=> [Protein]-S8-aminomethyldihydrolipoyllysine + CO2 (R03425, EC 1.4.4.2). Catalysed by glycine cleavage system P protein (glycine dehydrogenase) subunit 1: gcvPA (ABFZ83_09410).
  Dihydrolipoylprotein => Lipoylprotein. Dihydrolipoylprotein + NAD+ <=> Lipoylprotein + NADH + H+ (R03815, EC 1.8.1.4). Catalysed by dihydrolipoyl dehydrogenase: lpdA (ABFZ83_01280), lpdA (ABFZ83_04080), lpdA (ABFZ83_10540).
  Glycine => 5-Aminolevulinate. Succinyl-CoA + Glycine <=> 5-Aminolevulinate + CoA + CO2 (R00830, EC 2.3.1.37). Catalysed by 5-aminolevulinate synthase: hemA (ABFZ83_02085).
  L-Threonine => L-2-Amino-3-oxobutanoic acid. L-Threonine + NAD+ <=> L-2-Amino-3-oxobutanoic acid + NADH + H+ (R01465, EC 1.1.1.103). Catalysed by threonine 3-dehydrogenase: tdh (ABFZ83_05285).
  L-Serine <=> D-Serine (R00589, EC 5.1.1.10). Catalysed by amino-acid racemase: ABFZ83_05955.
  L-Serine => L-Tryptophan. L-Serine + Indoleglycerol phosphate <=> L-Tryptophan + D-Glyceraldehyde 3-phosphate + H2O (R02722, EC 4.2.1.20). Catalysed by tryptophan synthase alpha chain: trpA (ABFZ83_11190).
  2-Phospho-D-glycerate <=> 3-Phospho-D-glycerate (R01518, EC 5.4.2.11). Catalysed by 2,3-bisphosphoglycerate-dependent phosphoglycerate mutase: gpmA (ABFZ83_10425).

[Other genes on the map]
  gcvH (ABFZ83_09415): glycine cleavage system H protein [K02437]
